Terpenoid backbone biosynthesis - Streptomyces peucetius subsp. caesius
KEGG pathway speu00900
Organism: Streptomyces peucetius subsp. caesius (Prokaryotes > Bacteria > Actinomycetota > Streptomyces)
Genes are placed on KEGG's reference pathway by orthology. The organism may not use every step.
Class: Metabolism > Metabolism of terpenoids and polyketides

[C5 isoprenoid biosynthesis, non-mevalonate pathway (module M00096, complete in this genome)]
1) D-Glyceraldehyde 3-phosphate + Pyruvate <=> 1-Deoxy-D-xylulose 5-phosphate. Pyruvate + D-Glyceraldehyde 3-phosphate <=> 1-Deoxy-D-xylulose 5-phosphate + CO2 (R05636, EC 2.2.1.7). Catalysed by 1-deoxy-D-xylulose-5-phosphate synthase: dxs (CGZ69_28710).
2) 1-Deoxy-D-xylulose 5-phosphate => 2-C-Methyl-D-erythritol 4-phosphate. 2-C-Methyl-D-erythritol 4-phosphate + NADP+ <=> 1-Deoxy-D-xylulose 5-phosphate + NADPH + H+ (R05688, EC 1.1.1.267). Catalysed by 1-deoxy-D-xylulose-5-phosphate reductoisomerase: CGZ69_26470.
3) 2-C-Methyl-D-erythritol 4-phosphate => 4-(Cytidine 5'-diphospho)-2-C-methyl-D-erythritol. 2-C-Methyl-D-erythritol 4-phosphate + CTP <=> 4-(Cytidine 5'-diphospho)-2-C-methyl-D-erythritol + Diphosphate (R05633, EC 2.7.7.60). Catalysed by 2-C-methyl-D-erythritol 4-phosphate cytidylyltransferase: CGZ69_16385.
4) 4-(Cytidine 5'-diphospho)-2-C-methyl-D-erythritol => 2-Phospho-4-(cytidine 5'-diphospho)-2-C-methyl-D-erythritol. 4-(Cytidine 5'-diphospho)-2-C-methyl-D-erythritol + ATP <=> 2-Phospho-4-(cytidine 5'-diphospho)-2-C-methyl-D-erythritol + ADP (R05634, EC 2.7.1.148). Catalysed by 4-diphosphocytidyl-2-C-methyl-D-erythritol kinase: CGZ69_14505.
5) 2-Phospho-4-(cytidine 5'-diphospho)-2-C-methyl-D-erythritol => 2-C-Methyl-D-erythritol 2,4-cyclodiphosphate. 2-Phospho-4-(cytidine 5'-diphospho)-2-C-methyl-D-erythritol <=> 2-C-Methyl-D-erythritol 2,4-cyclodiphosphate + CMP (R05637, EC 4.6.1.12). Catalysed by 2-C-methyl-D-erythritol 2,4-cyclodiphosphate synthase: CGZ69_16380.
6) 2-C-Methyl-D-erythritol 2,4-cyclodiphosphate => 1-Hydroxy-2-methyl-2-butenyl 4-diphosphate. 2-C-Methyl-D-erythritol 2,4-cyclodiphosphate + 2 Reduced ferredoxin <=> 1-Hydroxy-2-methyl-2-butenyl 4-diphosphate + H2O + 2 Oxidized ferredoxin (R08689, EC 1.17.7.1). Catalysed by (E)-4-hydroxy-3-methylbut-2-enyl-diphosphate synthase: CGZ69_26480. Alternatively: 1-Hydroxy-2-methyl-2-butenyl 4-diphosphate + H2O + Oxidized flavodoxin <=> 2-C-Methyl-D-erythritol 2,4-cyclodiphosphate + Reduced flavodoxin (R10859, EC 1.17.7.3). Catalysed by (E)-4-hydroxy-3-methylbut-2-enyl-diphosphate synthase: CGZ69_26480.
7) 1-Hydroxy-2-methyl-2-butenyl 4-diphosphate => Isopentenyl diphosphate. 1-Hydroxy-2-methyl-2-butenyl 4-diphosphate + 2 Reduced ferredoxin + 2 H+ <=> Isopentenyl diphosphate + 2 Oxidized ferredoxin + H2O (R05884, EC 1.17.7.4). Catalysed by 4-hydroxy-3-methylbut-2-en-1-yl diphosphate reductase: CGZ69_22815.
8) Isopentenyl diphosphate <=> Dimethylallyl diphosphate (R01123, EC 5.3.3.2). Catalysed by isopentenyl-diphosphate Delta-isomerase: CGZ69_31825.

[C10-C20 isoprenoid biosynthesis, bacteria (module M00364, complete in this genome)]
1) Dimethylallyl diphosphate + Isopentenyl diphosphate => Geranyl diphosphate. Dimethylallyl diphosphate + Isopentenyl diphosphate <=> Diphosphate + Geranyl diphosphate (R01658, EC 2.5.1.1). Catalysed by geranylgeranyl diphosphate synthase, type I: CGZ69_23755, CGZ69_31895.
2) Geranyl diphosphate + Isopentenyl diphosphate => trans,trans-Farnesyl diphosphate. Geranyl diphosphate + Isopentenyl diphosphate <=> Diphosphate + trans,trans-Farnesyl diphosphate (R02003, EC 2.5.1.10). Catalysed by geranylgeranyl diphosphate synthase, type I: CGZ69_23755, CGZ69_31895.
3) trans,trans-Farnesyl diphosphate + Isopentenyl diphosphate => Geranylgeranyl diphosphate. trans,trans-Farnesyl diphosphate + Isopentenyl diphosphate <=> Diphosphate + Geranylgeranyl diphosphate (R02061, EC 2.5.1.29). Catalysed by geranylgeranyl diphosphate synthase, type I: CGZ69_23755, CGZ69_31895.

[Further reactions]
* Acetyl-CoA <=> Acetoacetyl-CoA. 2 Acetyl-CoA <=> CoA + Acetoacetyl-CoA (R00238, EC 2.3.1.16, 2.3.1.9). Catalysed by acetyl-CoA C-acetyltransferase: CGZ69_02425, CGZ69_13965, CGZ69_24845, CGZ69_31290, CGZ69_31650; acetyl-CoA acyltransferase: CGZ69_33945.
* trans-Anhydromevalonate 5-phosphate => Isopentenyl phosphate. trans-Anhydromevalonate 5-phosphate <=> Isopentenyl phosphate + CO2 (R12895, EC 4.1.1.126). Catalysed by flavin prenyltransferase: CGZ69_20480.
* Geranyl diphosphate + Isopentenyl diphosphate => 2-cis,6-trans-Farnesyl diphosphate. Geranyl diphosphate + Isopentenyl diphosphate <=> 2-cis,6-trans-Farnesyl diphosphate + Diphosphate (R08528, EC 2.5.1.68). Catalysed by short-chain Z-isoprenyl diphosphate synthase: CGZ69_22690.
* 1-Hydroxy-2-methyl-2-butenyl 4-diphosphate => Dimethylallyl diphosphate. Dimethylallyl diphosphate + 2 Oxidized ferredoxin + H2O <=> 1-Hydroxy-2-methyl-2-butenyl 4-diphosphate + 2 Reduced ferredoxin + 2 H+ (R08210, EC 1.17.7.4). Catalysed by 4-hydroxy-3-methylbut-2-en-1-yl diphosphate reductase: CGZ69_22815.
* trans,trans-Farnesyl diphosphate => di-trans,poly-cis-Undecaprenyl diphosphate. trans,trans-Farnesyl diphosphate + 8 Isopentenyl diphosphate <=> di-trans,poly-cis-Undecaprenyl diphosphate + 8 Diphosphate (R06447, EC 2.5.1.31). Catalysed by undecaprenyl diphosphate synthase: CGZ69_11390.

[Modules complete in this genome]
* C10-C20 isoprenoid biosynthesis, bacteria (M00364)
* C10-C20 isoprenoid biosynthesis, archaea (M00365)
* C5 isoprenoid biosynthesis, non-mevalonate pathway (M00096)
